L-valine degradation in Phallusia mammillata

Class: Amino-acid degradation. Proteins placed by automatic annotation (unreviewed entries).

Member: 3-hydroxyisobutyrate dehydrogenase (EC 1.1.1.31). Genes: Hibadh (A0A6F9DDY1)
  3-hydroxy-2-methylpropanoate + NAD(+) = 2-methyl-3-oxopropanoate + NADH + H(+) [RHEA:17681]
Member: 3-hydroxyisobutyryl-CoA hydrolase (EC 3.1.2.4). Genes: Hibch (A0A6F9DF88)
  3-hydroxy-2-methylpropanoyl-CoA + H2O = 3-hydroxy-2-methylpropanoate + CoA + H(+) [RHEA:20888]
